Organism: Lapillicoccus jejuensis. Proteins placed by automatic annotation (unreviewed entries).

Sub-pathway: L-histidine from 5-phospho-alpha-D-ribose 1-diphosphate
Step 1 of 9: ATP phosphoribosyltransferase (EC 2.4.2.17). Genes: hisG (FB458_4042, A0A542E6I7)
  1-(5-phospho-beta-D-ribosyl)-ATP + diphosphate = 5-phospho-alpha-D-ribose 1-diphosphate + ATP [RHEA:18473]
Step 2 of 9: phosphoribosyl-ATP diphosphatase (EC 3.6.1.31). Genes: hisE (FB458_4043, A0A542E6D6)
  1-(5-phospho-beta-D-ribosyl)-ATP + H2O = 1-(5-phospho-beta-D-ribosyl)-5'-AMP + diphosphate + H(+) [RHEA:22828]
Step 3 of 9: phosphoribosyl-AMP cyclohydrolase (EC 3.5.4.19); phosphoribosyl-ATP diphosphatase (EC 3.6.1.31). Genes: hisI (FB458_3183, A0A542E425)
  1-(5-phospho-beta-D-ribosyl)-5'-AMP + H2O = 1-(5-phospho-beta-D-ribosyl)-5-[(5-phospho-beta-D-ribosylamino)methylideneamino]imidazole-4-carboxamide [RHEA:20049]
  1-(5-phospho-beta-D-ribosyl)-ATP + H2O = 1-(5-phospho-beta-D-ribosyl)-5'-AMP + diphosphate + H(+) [RHEA:22828]
Step 4 of 9: 1-(5-phosphoribosyl)-5-[(5-phosphoribosylamino)methylideneamino]imidazole-4-carboxamide isomerase (EC 5.3.1.16). Genes: hisA (FB458_4153, A0A542E6P1)
  1-(5-phospho-beta-D-ribosyl)-5-[(5-phospho-beta-D-ribosylamino)methylideneamino]imidazole-4-carboxamide = 5-[(5-phospho-1-deoxy-D-ribulos-1-ylimino)methylamino]-1-(5-phospho-beta-D-ribosyl)imidazole-4-carboxamide [RHEA:15469]
Step 5 of 9: imidazole glycerol-phosphate synthase (EC 4.3.2.10). Genes: hisF (FB458_4036, A0A542E6C8)
  5-[(5-phospho-1-deoxy-D-ribulos-1-ylimino)methylamino]-1-(5-phospho-beta-D-ribosyl)imidazole-4-carboxamide + L-glutamine = D-erythro-1-(imidazol-4-yl)glycerol 3-phosphate + 5-amino-1-(5-phospho-beta-D-ribosyl)imidazole-4-carboxamide + L-glutamate + H(+) [RHEA:24793]
Step 5 of 9: imidazole glycerol-phosphate synthase (EC 4.3.2.10); glutaminase (EC 3.5.1.2). Genes: hisH (FB458_4154, A0A542E6X1)
  5-[(5-phospho-1-deoxy-D-ribulos-1-ylimino)methylamino]-1-(5-phospho-beta-D-ribosyl)imidazole-4-carboxamide + L-glutamine = D-erythro-1-(imidazol-4-yl)glycerol 3-phosphate + 5-amino-1-(5-phospho-beta-D-ribosyl)imidazole-4-carboxamide + L-glutamate + H(+) [RHEA:24793]
  L-glutamine + H2O = L-glutamate + NH4(+) [RHEA:15889]
Step 6 of 9: imidazoleglycerol-phosphate dehydratase (EC 4.2.1.19). Genes: hisB (FB458_4156, A0A542E6P8)
  D-erythro-1-(imidazol-4-yl)glycerol 3-phosphate = 3-(imidazol-4-yl)-2-oxopropyl phosphate + H2O [RHEA:11040]
Step 7 of 9: histidinol-phosphate transaminase (EC 2.6.1.9). Genes: hisC (FB458_4157, A0A542E6U5)
  L-histidinol phosphate + 2-oxoglutarate = 3-(imidazol-4-yl)-2-oxopropyl phosphate + L-glutamate [RHEA:23744]
Step 8 of 9: histidinol-phosphatase (EC 3.1.3.15). Genes: FB458_0349 (A0A542DW10)
  L-histidinol phosphate + H2O = L-histidinol + phosphate [RHEA:14465]
Step 9 of 9: histidinol dehydrogenase (EC 1.1.1.23). Genes: hisD (FB458_4158, A0A542E6Q5)
  L-histidinol + 2 NAD(+) + H2O = L-histidine + 2 NADH + 3 H(+) [RHEA:20641]

Pathway: L-histidine biosynthesis (amino-acid biosynthesis) in Lapillicoccus jejuensis.
